# Histidine metabolism - Rhodococcus coprophilus
KEGG pathway rcr00340
Organism: Rhodococcus coprophilus (Prokaryotes > Bacteria > Actinomycetota > Rhodococcus)
Projected from a reference pathway through KEGG orthologs, so not all of it need apply to this organism.
Class: Metabolism > Amino acid metabolism

[Histidine biosynthesis, PRPP => histidine (module M00026, complete in this genome)]
(1) 5-Phospho-alpha-D-ribose 1-diphosphate <=> 1-(5-Phospho-D-ribosyl)-ATP. 1-(5-Phospho-D-ribosyl)-ATP + Diphosphate <=> ATP + 5-Phospho-alpha-D-ribose 1-diphosphate (R01071, EC 2.4.2.17). Catalysed by ATP phosphoribosyltransferase: hisG (NCTC10994_00444).
(2) 1-(5-Phospho-D-ribosyl)-ATP => Phosphoribosyl-AMP. 1-(5-Phospho-D-ribosyl)-ATP + H2O <=> Phosphoribosyl-AMP + Diphosphate (R04035, EC 3.6.1.31). Catalysed by phosphoribosyl-ATP pyrophosphohydrolase: hisE (NCTC10994_00445).
(3) Phosphoribosyl-AMP => 5-(5-Phospho-D-ribosylaminoformimino)-1-(5-phosphoribosyl)-imidazole-4-carboxamide. Phosphoribosyl-AMP + H2O <=> 5-(5-Phospho-D-ribosylaminoformimino)-1-(5-phosphoribosyl)-imidazole-4-carboxamide (R04037, EC 3.5.4.19). Catalysed by phosphoribosyl-AMP cyclohydrolase: hisI (NCTC10994_00167).
(4) 5-(5-Phospho-D-ribosylaminoformimino)-1-(5-phosphoribosyl)-imidazole-4-carboxamide <=> N-(5'-Phospho-D-1'-ribulosylformimino)-5-amino-1-(5''-phospho-D-ribosyl)-4-imidazolecarboxamide (R04640, EC 5.3.1.16). Catalysed by phosphoribosyl isomerase A: hisA (NCTC10994_00164).
(5) N-(5'-Phospho-D-1'-ribulosylformimino)-5-amino-1-(5''-phospho-D-ribosyl)-4-imidazolecarboxamide => D-erythro-1-(Imidazol-4-yl)glycerol 3-phosphate. N-(5'-Phospho-D-1'-ribulosylformimino)-5-amino-1-(5''-phospho-D-ribosyl)-4-imidazolecarboxamide + L-Glutamine <=> D-erythro-1-(Imidazol-4-yl)glycerol 3-phosphate + 1-(5'-Phosphoribosyl)-5-amino-4-imidazolecarboxamide + L-Glutamate (R04558, EC 4.3.2.10). Catalysed by imidazole glycerol-phosphate synthase subunit HisF: hisF (NCTC10994_00166); imidazole glycerol-phosphate synthase subunit HisH: hisH (NCTC10994_00152).
(6) D-erythro-1-(Imidazol-4-yl)glycerol 3-phosphate => 3-(Imidazol-4-yl)-2-oxopropyl phosphate. D-erythro-1-(Imidazol-4-yl)glycerol 3-phosphate <=> 3-(Imidazol-4-yl)-2-oxopropyl phosphate + H2O (R03457, EC 4.2.1.19). Catalysed by imidazoleglycerol-phosphate dehydratase: hisB (NCTC10994_00149).
(7) 3-(Imidazol-4-yl)-2-oxopropyl phosphate <=> L-Histidinol phosphate. L-Histidinol phosphate + 2-Oxoglutarate <=> 3-(Imidazol-4-yl)-2-oxopropyl phosphate + L-Glutamate (R03243, EC 2.6.1.9). Catalysed by histidinol-phosphate aminotransferase: hisC (NCTC10994_00148), pat (NCTC10994_02430).
(8) L-Histidinol phosphate => L-Histidinol. L-Histidinol phosphate + H2O <=> L-Histidinol + Orthophosphate (R03013, EC 3.1.3.15). Catalysed by histidinol-phosphatase: hisN (NCTC10994_03993).
(9) L-Histidinol => L-Histidinal. L-Histidinol + NAD+ <=> L-Histidinal + NADH + H+ (R03012, EC 1.1.1.23). Catalysed by histidinol dehydrogenase: hisD (NCTC10994_00147).
(10) L-Histidinal => L-Histidine. L-Histidinal + H2O + NAD+ <=> L-Histidine + NADH + H+ (R01163, EC 1.1.1.23). Catalysed by histidinol dehydrogenase: hisD.

[Ergothioneine biosynthesis, bacteria, histidine => ergothioneine (module M01062, partly present)]
(1) L-Glutamate + L-Cysteine => gamma-L-Glutamyl-L-cysteine. ATP + L-Glutamate + L-Cysteine <=> ADP + Orthophosphate + gamma-L-Glutamyl-L-cysteine (R00894, EC 6.3.2.2). Catalysed by glutamate---cysteine ligase: gshA (NCTC10994_01626).
(2) New starting compound: L-Histidine => Hercynine. L-Histidine + 3 S-Adenosyl-L-methionine + H+ <=> Hercynine + 3 S-Adenosyl-L-homocysteine (R01169, EC 2.1.1.44). Catalysed by L-histidine Nalpha-methyltransferase: egtD (NCTC10994_01623).
(3) gamma-L-Glutamyl-L-cysteine + Hercynine => gamma-L-Glutamyl-S-(hercyn-2-yl)-L-cysteine S-oxide. Hercynine + gamma-L-Glutamyl-L-cysteine + Oxygen <=> gamma-L-Glutamyl-S-(hercyn-2-yl)-L-cysteine S-oxide + H2O (R11013, EC 1.14.99.50). Catalysed by gamma-glutamyl hercynylcysteine S-oxide synthase: egtB (NCTC10994_01625).
(4) gamma-L-Glutamyl-S-(hercyn-2-yl)-L-cysteine S-oxide => S-(Hercyn-2-yl)-L-cysteine S-oxide. gamma-L-Glutamyl-S-(hercyn-2-yl)-L-cysteine S-oxide + H2O <=> S-(Hercyn-2-yl)-L-cysteine S-oxide + L-Glutamate (R11021, EC 3.5.1.118). Catalysed by gamma-glutamyl hercynylcysteine S-oxide hydrolase: egtC_1 (NCTC10994_01624).
(5) S-(Hercyn-2-yl)-L-cysteine S-oxide => Ergothioneine. Reaction R11023. No gene is listed for this step.

[Further reactions]
* Imidazole-4-acetaldehyde => Imidazole-4-acetate. Imidazole-4-acetaldehyde + NAD+ + H2O <=> Imidazole-4-acetate + NADH + H+ (R04065, EC 1.2.1.3). Catalysed by aldehyde dehydrogenase (NAD+): NCTC10994_00953, NCTC10994_01244, NCTC10994_01892, gbsA (NCTC10994_03041), NCTC10994_03056, NCTC10994_03142.
* N-Methylhistamine => Methylimidazole acetaldehyde. N-Methylhistamine + H2O + Oxygen <=> Methylimidazole acetaldehyde + Ammonia + Hydrogen peroxide (R04674, EC 1.4.3.4). Catalysed by monoamine oxidase: puo (NCTC10994_00676).

[Modules complete in this genome]
* Histidine biosynthesis, PRPP => histidine (M00026)
